Amino sugar and nucleotide sugar metabolism - Pseudomonas abietaniphila
KEGG pathway pabn00520
Organism: Pseudomonas abietaniphila (Prokaryotes > Bacteria > other Gammaproteobacteria > Pseudomonas)
Genes are placed on KEGG's reference pathway by orthology. The organism may not use every step.
Only part of this genome's gene assignments is listed here.
Class: Metabolism > Glycan biosynthesis and metabolism

UDP-MurNAc biosynthesis, Fru-6P => UDP-MurNAc (module M00995, complete in this genome):
1) D-Fructose 6-phosphate => D-Glucosamine 6-phosphate. L-Glutamine + D-Fructose 6-phosphate <=> L-Glutamate + D-Glucosamine 6-phosphate (R00768, EC 2.6.1.16). Catalysed by glutamine---fructose-6-phosphate transaminase (isomerizing): glmS (ABDX87_13900).
2) D-Glucosamine 6-phosphate <=> alpha-D-Glucosamine 1-phosphate. Reaction R02060.
3) alpha-D-Glucosamine 1-phosphate => N-Acetyl-alpha-D-glucosamine 1-phosphate. Acetyl-CoA + alpha-D-Glucosamine 1-phosphate <=> CoA + N-Acetyl-alpha-D-glucosamine 1-phosphate (R05332, EC 2.3.1.157). Catalysed by bifunctional UDP-N-acetylglucosamine pyrophosphorylase / glucosamine-1-phosphate N-acetyltransferase: glmU (ABDX87_13890).
4) N-Acetyl-alpha-D-glucosamine 1-phosphate => UDP-N-acetyl-alpha-D-glucosamine. UTP + N-Acetyl-alpha-D-glucosamine 1-phosphate <=> Diphosphate + UDP-N-acetyl-alpha-D-glucosamine (R00416, EC 2.7.7.23). Catalysed by bifunctional UDP-N-acetylglucosamine pyrophosphorylase / glucosamine-1-phosphate N-acetyltransferase: glmU.
5) UDP-N-acetyl-alpha-D-glucosamine => UDP-N-acetyl-3-(1-carboxyvinyl)-D-glucosamine. Phosphoenolpyruvate + UDP-N-acetyl-alpha-D-glucosamine <=> UDP-N-acetyl-3-(1-carboxyvinyl)-D-glucosamine + Orthophosphate (R00660, EC 2.5.1.7). Catalysed by UDP-N-acetylglucosamine 1-carboxyvinyltransferase: murA (ABDX87_08850).
6) UDP-N-acetyl-3-(1-carboxyvinyl)-D-glucosamine => UDP-N-acetylmuramate. Reaction R03191 or R03192.

Further reactions:
* alpha-D-Glucose 6-phosphate <=> D-Glucose 1-phosphate. D-Glucose 1-phosphate <=> alpha-D-Glucose 6-phosphate (R00959, EC 5.4.2.2). Catalysed by phosphoglucomutase: pgm (ABDX87_26870).
* Chitobiose => N-Acetyl-D-glucosamine. Chitobiose + H2O <=> 2 N-Acetyl-D-glucosamine (R00022, EC 3.2.1.52). Catalysed by beta-N-acetylhexosaminidase: nagZ (ABDX87_02225).

Modules complete in this genome:
* UDP-GlcNAc biosynthesis, prokaryotes, Fru-6P => UDP-GlcNAc (M00909)
* UDP-MurNAc biosynthesis, Fru-6P => UDP-MurNAc (M00995)
